A KEGG organism pathway
Organism: Capsicum annuum (peppers) (Eukaryotes > Plants > Eudicots > Nightshade family)
Genes are placed on KEGG's reference pathway by orthology. The organism may not use every step.

[Interactions and regulation (reference wiring, genes placed by orthology)]
107871365 [CHMP5]/107851527 [CHMP5] binds 107850491 [VPS4]/107875647 [VPS4].
107850491 [VPS4]/107875647 [VPS4] binds 107878759 [VTA1].
107840038 [CHMP7] binds 107871007 [CHMP4A_B]/107838997 [CHMP4A_B]/107841836 [CHMP4A_B].
107871007 [CHMP4A_B]/107838997 [CHMP4A_B]/107841836 [CHMP4A_B] binds 107852832 [PDCD6IP]/107855250 [PDCD6IP].
107861758 [CHMP1]/107854360 [CHMP1] binds the complex of 107850491 [VPS4]/107875647 [VPS4] + 107878759 [VTA1] and 107857996 [CHMP2A] group (107857996 [CHMP2A], 107859013 [CHMP2A], 107840913 [CHMP2A], 107874003 [CHMP2B], 107873656 [CHMP2B]).

[Genes]
107853077: phosphatidylinositol 4-phosphate 5-kinase 6-like [K00889; EC 2.7.1.68]
107867978: phosphatidylinositol 4-phosphate 5-kinase 2 [K00889; EC 2.7.1.68]
107856824: phosphatidylinositol 4-phosphate 5-kinase 6 [K00889; EC 2.7.1.68]
107870050: phosphatidylinositol 4-phosphate 5-kinase 1 [K00889; EC 2.7.1.68]
107843780: phosphatidylinositol 4-phosphate 5-kinase 6-like [K00889; EC 2.7.1.68]
107845195: phosphatidylinositol 4-phosphate 5-kinase 6-like [K00889; EC 2.7.1.68]
107843145: phosphatidylinositol 4-phosphate 5-kinase 9 [K00889; EC 2.7.1.68]
107843330: phosphatidylinositol 4-phosphate 5-kinase 9 [K00889; EC 2.7.1.68]
107839935: phosphatidylinositol 4-phosphate 5-kinase 7 isoform X1 [K00889; EC 2.7.1.68]
107866274: phospholipase D beta 1 [K01115; EC 3.1.4.4]
107861953: phospholipase D alpha 1 [K01115; EC 3.1.4.4]
107852337: phospholipase D alpha 1 [K01115; EC 3.1.4.4]
107852341: phospholipase D alpha 1 [K01115; EC 3.1.4.4]
107861743: phospholipase D alpha 4 [K01115; EC 3.1.4.4]
107866834: phospholipase D delta [K01115; EC 3.1.4.4]
107847709: phospholipase D gamma 1-like [K01115; EC 3.1.4.4]
107879269: phospholipase D zeta 1 isoform X1 [K01115; EC 3.1.4.4]
107876031: phospholipase D alpha 1 [K01115; EC 3.1.4.4]
107839653: phospholipase D zeta 1 isoform X2 [K01115; EC 3.1.4.4]
107842330: phospholipase D alpha 1 [K01115; EC 3.1.4.4]
107872649: phospholipase D gamma 1 [K01115; EC 3.1.4.4]
107859829: phospholipase D delta [K01115; EC 3.1.4.4]
107839907: phospholipase D delta-like isoform X1 [K01115; EC 3.1.4.4]
107867888: dynamin-2A [K01528; EC 3.6.5.5]
107839835: dynamin-2A [K01528; EC 3.6.5.5]
107852781: clathrin heavy chain 1 isoform X1 [K04646]
107863466: clathrin heavy chain 1 [K04646]
107871116: clathrin heavy chain 1 [K04646]
107856413: AP-2 complex subunit alpha-1 [K11824]
107875633: AP-2 complex subunit alpha-1 [K11824]
107850806: AP-2 complex subunit mu [K11826]
107872889: AP-2 complex subunit mu isoform X1 [K11826]
107866898: AP-2 complex subunit sigma [K11827]
107871008: clathrin interactor EPSIN 1 [K12471]
107850466: clathrin interactor EPSIN 2 isoform X1 [K12471]
107840494: ENTH domain-containing protein C794.11c [K12471]
107854434: epsin-3 [K12471]
107858482: actin cytoskeleton-regulatory complex protein PAN1 isoform X1 [K12472]
107866784: actin cytoskeleton-regulatory complex protein PAN1 [K12472]
107859772: epidermal growth factor receptor substrate 15-like 1 [K12472]
107859864: protein EARLY-RESPONSIVE TO DEHYDRATION 7, chloroplastic [K19366]
107858565: protein EARLY-RESPONSIVE TO DEHYDRATION 7, chloroplastic [K19366]
107840559: protein EARLY-RESPONSIVE TO DEHYDRATION 7, chloroplastic [K19366]
107860787: actin-related protein 2 [K17260]
107870816: actin-related protein 3 isoform X1 [K18584]
107847926: actin-related protein 3 [K18584]
107848113: actin-related protein 2/3 complex subunit 1A isoform X1 [K05757]
107852184: actin-related protein 2/3 complex subunit 2B isoform X1 [K05758]
107847558: actin-related protein 2/3 complex subunit 2A isoform X2 [K05758]
107853612: actin-related protein 2/3 complex subunit 3 [K05756]
107850771: actin-related protein 2/3 complex subunit 4 [K05755]
107845049: actin-related protein 2/3 complex subunit 5A [K05754]
107854185: heat shock cognate 70 kDa protein 2 [K03283]
107848686: stromal 70 kDa heat shock-related protein, chloroplastic [K03283]
107870215: heat shock cognate 70 kDa protein 2 [K03283]
107875543: heat shock cognate 70 kDa protein 1 [K03283]
107877565: heat shock 70 kDa protein [K03283]
107842953: heat shock cognate 70 kDa protein 2 [K03283]
107843340: heat shock cognate 70 kDa protein 2 [K03283]
107839862: stromal 70 kDa heat shock-related protein, chloroplastic [K03283]
107847347: heat shock cognate 70 kDa protein [K03283]
107862051: heat shock 70 kDa protein [K03283]
107839619: F-actin-capping protein subunit alpha [K10364]
107851428: probable F-actin-capping protein subunit beta [K10365]
107862520: vacuolar protein sorting-associated protein 29 [K18467]
107850652: vacuolar protein sorting-associated protein 26A [K18466]
107868199: vacuolar protein sorting-associated protein 35A [K18468]
107859850: vacuolar protein sorting-associated protein 35A isoform X1 [K18468]
107850855: vacuolar protein sorting-associated protein 35B [K18468]
107878757: AMSH-like ubiquitin thioesterase 3 isoform X1 [K11866; EC 3.4.19.12]
107862185: AMSH-like ubiquitin thioesterase 1 [K11866; EC 3.4.19.12]
107855593: ras-related protein Rab7 [K07897; EC 3.6.5.2]
107851820: ras-related protein Rab7 isoform X1 [K07897; EC 3.6.5.2]
107861816: ras-related protein Rab7 [K07897; EC 3.6.5.2]
107850339: ras-related protein RABG3f [K07897; EC 3.6.5.2]
107866345: protein ELC [K12183]
107843415: protein ELC [K12183]
107869833: vacuolar protein sorting-associated protein 28 homolog 2 [K12184]
107859562: vacuolar protein sorting-associated protein 28 homolog 2 [K12184]
107843386: vacuolar protein-sorting-associated protein 37 homolog 1 isoform X1 [K12185]
107843607: vacuolar protein-sorting-associated protein 37 homolog 1 [K12185]
107845482: vacuolar protein sorting-associated protein 22 homolog 1 [K12188]
107839388: vacuolar protein sorting-associated protein 36 [K12190]
107869539: vacuolar protein sorting-associated protein 25 [K12189]
107861253: vacuolar protein sorting-associated protein 20 homolog 2 [K12195]
107851363: vacuolar protein sorting-associated protein 20 homolog 2 [K12195]
107871007: vacuolar protein sorting-associated protein 32 homolog 2 [K12194]
107838997: vacuolar protein sorting-associated protein 32 homolog 2 isoform X1 [K12194]
107841836: vacuolar protein sorting-associated protein 32 homolog 2 [K12194]
107875612: vacuolar protein sorting-associated protein 24 homolog 1 [K12193]
107848567: vacuolar protein sorting-associated protein 24 homolog 1 [K12193]
107857996: vacuolar protein sorting-associated protein 2 homolog 2-like [K12191]
107859013: vacuolar protein sorting-associated protein 2 homolog 2 [K12191]
107840913: vacuolar protein sorting-associated protein 2 homolog 1 isoform X1 [K12191]
107874003: vacuolar protein sorting-associated protein 2 homolog 3-like [K12192]
107873656: vacuolar protein sorting-associated protein 2 homolog 3 isoform X2 [K12192]
107840038: charged multivesicular body protein 7 [K15053]
107850491: protein SUPPRESSOR OF K(+) TRANSPORT GROWTH DEFECT 1 [K12196]
107875647: protein SUPPRESSOR OF K(+) TRANSPORT GROWTH DEFECT 1 [K12196]
107878759: protein HOMOLOG OF MAMMALIAN LYST-INTERACTING PROTEIN 5 [K12199]
107861758: ESCRT-related protein CHMP1A [K12197]
107854360: ESCRT-related protein CHMP1B [K12197]
107871365: vacuolar protein sorting-associated protein 60.1 [K12198]
107851527: vacuolar protein sorting-associated protein 60.1 [K12198]
107852832: vacuolar-sorting protein BRO1 [K12200]
107855250: vacuolar-sorting protein BRO1 [K12200]
107866430: maspardin [K19367]
107843268: sorting nexin 1 [K17917]
107859654: ras-related protein RHN1 [K07889]
107857560: ras-related protein RHN1 isoform X1 [K07889]
107851149: ras-related protein RABF1 [K07889]
107878750: EH domain-containing protein 1 [K12483]
107851764: EH domain-containing protein 1 [K12483]
107844788: EH domain-containing protein 1-like [K12483]
107867723: vacuolar protein sorting-associated protein 45 homolog isoform X1 [K12479]
107856244: ras-related protein RABE1c [K07901]
107870222: ras-related protein RABE1c [K07901]
107877759: ras-related protein RABE1a [K07901]
107843335: ras-related protein RABE1a [K07901]
107869816: ras-related protein RABA1f-like [K07904]
107869298: ras-related protein Rab11B-like [K07904]
107864443: ras-related protein RABA5e [K07904]
107838904: ras-related protein RGP1 [K07904]
107856495: ras-related protein RABA1f-like [K07904]
107853717: ras-related protein RABA5a [K07904]
107855835: ras-related protein RABA2a [K07904]
107869338: ras-related protein Rab11B-like [K07904]
107870162: ras-related protein Rab11D [K07904]
107859185: ras-related protein RABA1c [K07904]
107871160: ras-related protein RABA2b [K07904]
107845176: ras-related protein RABA4d-like [K07904]
107868530: ras-related protein Rab11D-like [K07904]
107873484: ras-related protein Rab2BV [K07904]
107839339: ras-related protein RABA3 [K07904]
107850994: ras-related protein RABA5a [K07904]
107875515: ras-related protein Rab11A [K07904]
107851240: ras-related protein Rab11D [K07904]
107839855: ras-related protein RABA2a [K07904]
107878416: ras-related protein YPT3 isoform X1 [K07904]
107842302: ras-related protein RABA1f [K07904]
107878400: ras-related protein RABA1f [K07904]
124885480: ras-related protein RABA5e-like [K07904]
107868328: ADP-ribosylation factor GTPase-activating protein AGD5 isoform X1 [K12486]
107838962: probable ADP-ribosylation factor GTPase-activating protein AGD11 isoform X1 [K12486]
107878702: ADP-ribosylation factor GTPase-activating protein AGD5 [K12486]
107858497: ADP-ribosylation factor GTPase-activating protein AGD12 isoform X1 [K12486]
107866034: probable ADP-ribosylation factor GTPase-activating protein AGD15 [K12486]
107844776: ADP-ribosylation factor GTPase-activating protein AGD5 [K12486]
107852820: ADP-ribosylation factor GTPase-activating protein AGD3 isoform X1 [K12489]
107870436: ADP-ribosylation factor GTPase-activating protein AGD4 isoform X1 [K12489]
107862121: ADP-ribosylation factor GTPase-activating protein AGD3 isoform X1 [K12489]
107842981: probable ADP-ribosylation factor GTPase-activating protein AGD6 [K12492]
107843485: probable ADP-ribosylation factor GTPase-activating protein AGD6 [K12492]
107850742: probable ADP-ribosylation factor GTPase-activating protein AGD9 [K12493]
107870871: probable ADP-ribosylation factor GTPase-activating protein AGD8 isoform X1 [K12493]
107873248: brefeldin A-inhibited guanine nucleotide-exchange protein 2 [K18442]
107840653: brefeldin A-inhibited guanine nucleotide-exchange protein 1 [K18442]
107860505: ARF guanine-nucleotide exchange factor GNOM [K18443]
107858761: LOW QUALITY PROTEIN: ARF guanine-nucleotide exchange factor GNOM-like [K18443]
107878256: ARF guanine-nucleotide exchange factor GNOM [K18443]
107848710: ARF guanine-nucleotide exchange factor GNL2 [K18443]
107840467: ADP-ribosylation factor 1 [K07937]
107838733: ADP-ribosylation factor 2 [K07937]
107838734: ADP-ribosylation factor 2 isoform X1 [K07937]
107860244: ADP-ribosylation factor 2-B [K07937]
107871167: ADP-ribosylation factor 1 [K07937]
107848028: ADP-ribosylation factor 2 [K07937]
107862952: ADP-ribosylation factor 1-like 2 [K07937]
107875797: ADP-ribosylation factor 1-like 2 [K07937]

The pathway described above: Endocytosis - Capsicum annuum (peppers)
KEGG pathway cann04144
Class: Cellular Processes > Transport and catabolism
